Protein lipoylation via endogenous pathway in Gluconacetobacter liquefaciens

Class: Protein modification. Proteins placed by automatic annotation (unreviewed entries).

Sub-pathway: protein N(6)-(lipoyl)lysine from octanoyl-[acyl-carrier-protein]
Step 1 of 2: lipoyl(octanoyl) transferase (EC 2.3.1.181). Genes: lipB (C7453_10951, A0A370G1N0)
  octanoyl-[ACP] + L-lysyl-[protein] = N(6)-octanoyl-L-lysyl-[protein] + holo-[ACP] + H(+) [RHEA:17665]
Step 2 of 2: lipoyl synthase (EC 2.8.1.8). Genes: lipA (C7453_10998, A0A370G030)
  [[Fe-S] cluster scaffold protein carrying a second [4Fe-4S](2+) cluster] + N(6)-octanoyl-L-lysyl-[protein] + 2 oxidized [2Fe-2S]-[ferredoxin] + 2 S-adenosyl-L-methionine + 4 H(+) = [[Fe-S] cluster scaffold protein] + N(6)-[(R)-dihydrolipoyl]-L-lysyl-[protein] + 4 Fe(3+) + 2 hydrogen sulfide + 2 5'-deoxyadenosine + 2 L-methionine + 2 reduced [2Fe-2S]-[ferredoxin] [RHEA:16585]
